Cysteine Metabolism in Shewanella waksmanii ATCC BAA 643
Subsystem of EMBL GEMs Shewanella waksmanii ATCC BAA 643, a genome-scale metabolic model of Shewanella waksmanii ATCC BAA 643. It holds 12 reactions and 25 genes.
The model file names no subsystems; reactions are grouped by the subsystem or pathway that their identifiers have in BiGG, VMH, KEGG or MetaCyc, so a group may be only a fragment of its pathway.

1. Alanyl aminopeptidase (cys-gly) (AMPTASECG), EC 3.4.13.18
   Cys-Gly + H2O -> L-Cysteine + Glycine  (cytosol)
   Genes: WP_028771381.1 or WP_028772082.1 or WP_028773062.1 or WP_028773997.1 or WP_028774490.1 or WP_084632484.1

2. Cysteine Desulfhydrase (CYSDS), EC 4.4.1.8
   L-Cysteine + H2O -> Hydrogen sulfide + Ammonium + Pyruvate  (cytosol)
   Genes: WP_028773509.1 or WP_028774010.1

3. Cysteine synthase (CYSS), EC 2.5.1.65
   O-Acetyl-L-serine + Hydrogen sulfide -> Acetate + L-Cysteine + H+  (cytosol)
   Genes: WP_028774844.1 or WP_028775099.1

4. Cysteine desulfurase (CYSDSF)
   L-Cysteine -> L-Alanine + Sulfur  (cytosol)
   Genes: WP_028773062.1

5. Sulfate adenyltransferase (SADT2), EC 2.7.7.4
   ATP + GTP + H2O + Sulfate -> Adenosine 5'-phosphosulfate + GDP + Phosphate + Diphosphate  (cytosol)
   Genes: WP_028774830.1 or (WP_028771765.1 and WP_028771766.1)

6. Adenylyl-sulfate kinase (ADSK), EC 2.7.1.25
   Adenosine 5'-phosphosulfate + ATP -> ADP + H+ + 3'-Phosphoadenylyl sulfate  (cytosol)
   Genes: WP_037470384.1

7. Phosphoadenylyl-sulfate reductase (thioredoxin) (PAPSR), EC 1.8.4.8
   3'-Phosphoadenylyl sulfate + Reduced thioredoxin -> 2 H+ + Adenosine 3',5'-bisphosphate + Sulfite + Oxidized thioredoxin  (cytosol)
   Genes: WP_028774759.1 or WP_037470278.1 or WP_051484397.1 or (WP_028774759.1 and WP_037470278.1)

8. 3',5'-bisphosphate nucleotidase (BPNT), EC 3.1.3.7
   H2O + Adenosine 3',5'-bisphosphate -> AMP + Phosphate  (cytosol)
   Genes: WP_028772896.1

9. Sulfite reductase  NADPH2 (SULR), EC 1.8.1.2
   5 H+ + 3 Nicotinamide adenine dinucleotide phosphate - reduced + Sulfite -> 3 H2O + Hydrogen sulfide + 3 Nicotinamide adenine dinucleotide phosphate  (cytosol)
   Genes: WP_028774503.1 or (WP_028771607.1 and WP_028771608.1)

10. Phosphoadenylyl-sulfate reductase (glutaredoxin) (PAPSR2), EC 1.8.4.8
   Glutaredoxin (reduced) + 3'-Phosphoadenylyl sulfate -> Glutaredoxin (oxidized) + 2 H+ + Adenosine 3',5'-bisphosphate + Sulfite  (cytosol)
   Genes: WP_028773891.1 or WP_028774650.1 or WP_037470278.1 or (WP_028773891.1 and WP_037470278.1) or (WP_028774650.1 and WP_037470278.1)

11. Serine O-acetyltransferase (SERAT), EC 2.3.1.30
   Acetyl-CoA + L-Serine <-> O-Acetyl-L-serine + Coenzyme A  (cytosol)
   Genes: WP_028773064.1

12. O-acetyl-L-serine sulfhydrylase (SLCYSS), EC 2.5.1.47
   O-Acetyl-L-serine + Thiosulfate -> Acetate + S-Sulfo-L-cysteine  (cytosol)
   Genes: WP_028771706.1

Genes: WP_037470384.1, WP_028771381.1, WP_028772082.1, WP_028773062.1, WP_028773997.1, WP_028774490.1, WP_084632484.1, WP_028772896.1, WP_028773509.1, WP_028774010.1, WP_028774844.1, WP_028775099.1, WP_028774759.1, WP_037470278.1, WP_051484397.1, WP_028773891.1, WP_028774650.1, WP_028774830.1, WP_028771765.1, WP_028771766.1, WP_028773064.1, WP_028771706.1, WP_028774503.1, WP_028771607.1, WP_028771608.1